L-leucine biosynthesis in Bartonella fuyuanensis

Class: Amino-acid biosynthesis. Proteins placed by automatic annotation (unreviewed entries).

Sub-pathway: L-leucine from 3-methyl-2-oxobutanoate
Step 4 of 4: branched-chain-amino-acid transaminase (EC 2.6.1.42). Genes: GGR08_000431 (A0A840DWV2)
  L-valine + 2-oxoglutarate = 3-methyl-2-oxobutanoate + L-glutamate [RHEA:24813]
  L-leucine + 2-oxoglutarate = 4-methyl-2-oxopentanoate + L-glutamate [RHEA:18321]
  L-isoleucine + 2-oxoglutarate = (S)-3-methyl-2-oxopentanoate + L-glutamate [RHEA:24801]
